A KEGG organism pathway
Organism: Lysinibacillus sphaericus (Prokaryotes > Bacteria > Bacilli > Lysinibacillus)
Projected from a reference pathway through KEGG orthologs, so not all of it need apply to this organism.

Reactions:
* UDP-N-acetyl-alpha-D-glucosamine => UDP-2-acetamido-2,6-dideoxy-beta-L-arabino-hexos-4-ulose. UDP-N-acetyl-alpha-D-glucosamine <=> UDP-2-acetamido-2,6-dideoxy-beta-L-arabino-hexos-4-ulose + H2O (R09697, EC 4.2.1.115). Catalysed by UDP-N-acetylglucosamine 4,6-dehydratase: Bsph_3457.
* D-glycero-beta-D-manno-Heptose 1,7-bisphosphate => D-glycero-beta-D-manno-Heptose 1-phosphate. D-glycero-beta-D-manno-Heptose 1,7-bisphosphate + H2O <=> D-glycero-beta-D-manno-Heptose 1-phosphate + Orthophosphate (R05647, EC 3.1.3.82). Catalysed by D-glycero-D-manno-heptose 1,7-bisphosphate phosphatase: Bsph_0566.
* UDP-N-acetyl-alpha-D-glucosamine => UDP-N-acetyl-2-amino-2-deoxy-D-glucuronate. UDP-N-acetyl-alpha-D-glucosamine + 2 NAD+ + H2O <=> UDP-N-acetyl-2-amino-2-deoxy-D-glucuronate + 2 NADH + 2 H+ (R00421, EC 1.1.1.136). Catalysed by UDP-N-acetyl-D-glucosamine dehydrogenase: vipA (Bsph_0545).
* dTDP-4-dehydro-beta-L-rhamnose => dTDP-L-rhamnose. dTDP-L-rhamnose + NADP+ <=> dTDP-4-dehydro-beta-L-rhamnose + NADPH + H+ (R02777, EC 1.1.1.133). Catalysed by dTDP-4-dehydrorhamnose reductase: Bsph_3458.
* D-glycero-alpha-D-manno-Heptose 1,7-bisphosphate => D-glycero-alpha-D-manno-Heptose 1-phosphate. D-glycero-alpha-D-manno-Heptose 1,7-bisphosphate + H2O <=> D-glycero-alpha-D-manno-Heptose 1-phosphate + Orthophosphate (R09771, EC 3.1.3.83). Catalysed by D-glycero-D-manno-heptose 1,7-bisphosphate phosphatase: Bsph_0566.
* UDP-N-acetyl-alpha-D-glucosamine <=> UDP-N-acetyl-D-mannosamine (R00420, EC 5.1.3.14). Catalysed by UDP-N-acetylglucosamine 2-epimerase (non-hydrolysing): Bsph_1008.
* N-Acetyl-alpha-D-glucosamine 1-phosphate => UDP-N-acetyl-alpha-D-glucosamine. UTP + N-Acetyl-alpha-D-glucosamine 1-phosphate <=> Diphosphate + UDP-N-acetyl-alpha-D-glucosamine (R00416, EC 2.7.7.23). Catalysed by bifunctional UDP-N-acetylglucosamine pyrophosphorylase / glucosamine-1-phosphate N-acetyltransferase: glmU (Bsph_0070).

Name of this pathway: O-Antigen nucleotide sugar biosynthesis - Lysinibacillus sphaericus
KEGG pathway lsp00541
Class: Metabolism > Glycan biosynthesis and metabolism
